D-Glutamine and D-glutamate metabolism in unclassified Oscillibacter (metagenomic species pangenome msp_0988)
Subsystem of Gut microbiome atlas model msp_0988, a genome-scale metabolic model of unclassified Oscillibacter (metagenomic species pangenome msp_0988). It holds 3 reactions.
The model file names no subsystems; reactions are grouped by the subsystem or pathway that their identifiers have in BiGG, VMH, KEGG or MetaCyc, so a group may be only a fragment of its pathway.

- L-Glutamate <-> D-Glutamate in the cytosol. L-Glutamate racemase (EC 5.1.1.3), no gene assigned.
- ATP + D-Glutamate + UDP-N-acetylmuramoyl-L-alanine -> ADP + Phosphate + H+ + UDP-N-acetylmuramoyl-L-alanyl-D-glutamate in the cytosol. UDP-N-acetylmuramoyl-L-alanine:D-glutamate ligase(ADP-forming) (EC 6.3.2.9), no gene assigned.
- ATP + L-Alanine + UDP-MurNAc -> ADP + Phosphate + H+ + UDP-N-acetylmuramoyl-L-alanine in the cytosol. UDP-N-acetylmuramate:L-alanine ligase (ADP-forming) (EC 6.3.2.8), no gene assigned.